Alginate biosynthesis in Streptomyces buecherae

Class: Glycan biosynthesis. Proteins placed by automatic annotation (unreviewed entries).

Other members. Genes: HUT08_05095 (A0A7H8N3M1)
